Organism: Olea europaea
Source: MapMan bin assignment (PLAZA 5.0)

Genes assigned to this bin (1):
- Oeu020283.1

MapMan bin: Redox homeostasis > thiol-based redox regulation > peroxiredoxin activities > 1-Cys peroxiredoxin (1-CysPrx)
Identifier: 10.4.2.3
Parent bin: Redox homeostasis > thiol-based redox regulation > peroxiredoxin activities
